Pathway: Lipoic acid metabolism - Gluconobacter frateurii
KEGG pathway gfa00785
Organism: Gluconobacter frateurii (Prokaryotes > Bacteria > Alphaproteobacteria > Gluconobacter)
Derived from the reference map by orthology, which does not show that the pathway is active here.
Class: Metabolism > Metabolism of cofactors and vitamins

Pyruvate oxidation, pyruvate => acetyl-CoA (module M00307, complete in this genome):
1. Pyruvate + Thiamin diphosphate => 2-(alpha-Hydroxyethyl)thiamine diphosphate. Pyruvate + Thiamin diphosphate <=> 2-(alpha-Hydroxyethyl)thiamine diphosphate + CO2 (R00014, EC 1.2.4.1). Catalysed by pyruvate dehydrogenase E1 component subunit alpha: pdhA (MKW11_14410); pyruvate dehydrogenase E1 component subunit beta: MKW11_14415.
2. 2-(alpha-Hydroxyethyl)thiamine diphosphate + Enzyme N6-(lipoyl)lysine <=> [Dihydrolipoyllysine-residue acetyltransferase] S-acetyldihydrolipoyllysine + Thiamin diphosphate (R03270, EC 1.2.4.1). Catalysed by pyruvate dehydrogenase E1 component subunit alpha: pdhA; pyruvate dehydrogenase E1 component subunit beta: MKW11_14415.
3. [Dihydrolipoyllysine-residue acetyltransferase] S-acetyldihydrolipoyllysine => Acetyl-CoA + Enzyme N6-(dihydrolipoyl)lysine. Acetyl-CoA + Enzyme N6-(dihydrolipoyl)lysine <=> CoA + [Dihydrolipoyllysine-residue acetyltransferase] S-acetyldihydrolipoyllysine (R02569, EC 2.3.1.12). Catalysed by pyruvate dehydrogenase E2 component (dihydrolipoyllysine-residue acetyltransferase): MKW11_14420.
  Alternative to steps 1-3: Pyruvate => Acetyl-CoA. Pyruvate + CoA + NAD+ <=> Acetyl-CoA + CO2 + NADH + H+ (R00209, EC 1.2.1.104). Catalysed by pyruvate dehydrogenase E1 component subunit alpha: pdhA; pyruvate dehydrogenase E1 component subunit beta: MKW11_14415; dihydrolipoyl dehydrogenase: lpdA (MKW11_14425); pyruvate dehydrogenase E2 component (dihydrolipoyllysine-residue acetyltransferase): MKW11_14420.
4. Enzyme N6-(dihydrolipoyl)lysine <=> Enzyme N6-(lipoyl)lysine. Enzyme N6-(dihydrolipoyl)lysine + NAD+ <=> Enzyme N6-(lipoyl)lysine + NADH + H+ (R07618, EC 1.8.1.4). Catalysed by dihydrolipoyl dehydrogenase: lpdA.

Lipoic acid biosynthesis, plants and bacteria, octanoyl-ACP => dihydrolipoyl-E2/H (module M00881, complete in this genome):
1. Octanoyl-[acp] => [Lipoyl-carrier protein E2]-N6-octanoyl-L-lysine. Octanoyl-[acp] + Lipoyl-carrier protein E2 <=> [Lipoyl-carrier protein E2]-N6-octanoyl-L-lysine + Acyl-carrier protein (R12427, EC 2.3.1.181). Catalysed by lipoyl(octanoyl) transferase: lipB (MKW11_00265).
2. [Lipoyl-carrier protein E2]-N6-octanoyl-L-lysine => Enzyme N6-(dihydrolipoyl)lysine. [Lipoyl-carrier protein E2]-N6-octanoyl-L-lysine + [Fe-S] cluster scaffold protein carrying a [4Fe-4S]2+ cluster + 2 S-Adenosyl-L-methionine + 2 Reduced [2Fe-2S] ferredoxin + 8 H+ <=> Enzyme N6-(dihydrolipoyl)lysine + [Fe-S] cluster scaffold protein + 2 Hydrogen sulfide + 4 Fe2+ + 2 L-Methionine + 2 5'-Deoxyadenosine + 2 Oxidized [2Fe-2S] ferredoxin (R12423, EC 2.8.1.8). Catalysed by lipoyl synthase: lipA (MKW11_14430).
3. From the substrate of step 1: Octanoyl-[acp] => [Glycine cleavage system H]-N6-octanoyl-L-lysine. Octanoyl-[acp] + Glycine cleavage system H <=> [Glycine cleavage system H]-N6-octanoyl-L-lysine + Acyl-carrier protein (R12428, EC 2.3.1.181). Catalysed by lipoyl(octanoyl) transferase: lipB.
4. [Glycine cleavage system H]-N6-octanoyl-L-lysine => Dihydrolipoylprotein. [Glycine cleavage system H]-N6-octanoyl-L-lysine + [Fe-S] cluster scaffold protein carrying a [4Fe-4S]2+ cluster + 2 S-Adenosyl-L-methionine + 2 Reduced [2Fe-2S] ferredoxin + 8 H+ <=> Dihydrolipoylprotein + [Fe-S] cluster scaffold protein + 2 Hydrogen sulfide + 4 Fe2+ + 2 L-Methionine + 2 5'-Deoxyadenosine + 2 Oxidized [2Fe-2S] ferredoxin (R12424, EC 2.8.1.8). Catalysed by lipoyl synthase: lipA.

Glycine cleavage system (module M00621, complete in this genome):
1. Glycine + Lipoylprotein <=> [Protein]-S8-aminomethyldihydrolipoyllysine + CO2 (R03425, EC 1.4.4.2). Catalysed by glycine cleavage system P protein (glycine dehydrogenase): gcvP (MKW11_05890).
2. [Protein]-S8-aminomethyldihydrolipoyllysine + Tetrahydrofolate <=> Dihydrolipoylprotein + 5,10-Methylenetetrahydrofolate + Ammonia (R04125, EC 2.1.2.10). Catalysed by glycine cleavage system T protein (aminomethyltransferase): gcvT (MKW11_05880).
3. Dihydrolipoylprotein <=> Lipoylprotein. Dihydrolipoylprotein + NAD+ <=> Lipoylprotein + NADH + H+ (R03815, EC 1.8.1.4). Catalysed by dihydrolipoyl dehydrogenase: lpdA.
4. From the substrate of step 2: Glycine + Tetrahydrofolate => Ammonia + 5,10-Methylenetetrahydrofolate. Glycine + Tetrahydrofolate + NAD+ <=> 5,10-Methylenetetrahydrofolate + Ammonia + CO2 + NADH + H+ (R01221, EC 1.4.1.27). Catalysed by glycine cleavage system P protein (glycine dehydrogenase): gcvP; dihydrolipoyl dehydrogenase: lpdA; glycine cleavage system T protein (aminomethyltransferase): gcvT; glycine cleavage system H protein: gcvH (MKW11_05885).

Further reactions:
  2-Oxoglutarate + Thiamin diphosphate => 3-Carboxy-1-hydroxypropyl-ThPP. 2-Oxoglutarate + Thiamin diphosphate <=> 3-Carboxy-1-hydroxypropyl-ThPP + CO2 (R00621, EC 1.2.4.2). Catalysed by 2-oxoglutarate dehydrogenase E1 component: MKW11_04780.
  3-Carboxy-1-hydroxypropyl-ThPP + Enzyme N6-(lipoyl)lysine <=> [Dihydrolipoyllysine-residue succinyltransferase] S-succinyldihydrolipoyllysine + Thiamin diphosphate (R03316, EC 1.2.4.2). Catalysed by 2-oxoglutarate dehydrogenase E1 component: MKW11_04780.
  [Dihydrolipoyllysine-residue succinyltransferase] S-glutaryldihydrolipoyllysine => Enzyme N6-(dihydrolipoyl)lysine + Glutaryl-CoA. Glutaryl-CoA + Enzyme N6-(dihydrolipoyl)lysine <=> CoA + [Dihydrolipoyllysine-residue succinyltransferase] S-glutaryldihydrolipoyllysine (R02571, EC 2.3.1.61). Catalysed by 2-oxoglutarate dehydrogenase E2 component (dihydrolipoamide succinyltransferase): sucB (MKW11_05745).
  [Dihydrolipoyllysine-residue succinyltransferase] S-succinyldihydrolipoyllysine => Succinyl-CoA + Enzyme N6-(dihydrolipoyl)lysine. Succinyl-CoA + Enzyme N6-(dihydrolipoyl)lysine <=> CoA + [Dihydrolipoyllysine-residue succinyltransferase] S-succinyldihydrolipoyllysine (R02570, EC 2.3.1.61). Catalysed by 2-oxoglutarate dehydrogenase E2 component (dihydrolipoamide succinyltransferase): sucB.

Modules complete in this genome:
  Glycine cleavage system (M00621)
  Pyruvate oxidation, pyruvate => acetyl-CoA (M00307)
  Lipoic acid biosynthesis, plants and bacteria, octanoyl-ACP => dihydrolipoyl-E2/H (M00881)
